Serine biosynthesis in Pantoea ananatis LMG 20103

Genome GCF_000025405.2 (Gammaproteobacteria); 4 of 4 orthologous groups present.

- SerA, Phosphoglycerate dehydrogenase (COG0111; EC 1.1.1.95): PANA_RS07950 (WP_013025438.1, 313 aa), PANA_RS08205 (WP_013025490.1, 326 aa), PANA_RS12210 (WP_013026285.1, 308 aa), PANA_RS13540 (WP_033766063.1, 377 aa), PANA_RS14950 (WP_041457758.1, 312 aa), PANA_RS16210 (WP_013027067.1, 412 aa)
- SerC, Phosphoserine aminotransferase (COG1932; EC 2.6.1.52): PANA_RS06905 (WP_015700652.1, 361 aa)
- SerB, Phosphoserine phosphatase (COG0560; EC 3.1.3.3): PANA_RS03205 (WP_014595282.1, 325 aa), PANA_RS06675 (WP_014593287.1, 218 aa), PANA_RS14655 (WP_013026761.1, 212 aa)
- GlyA, Glycine/serine hydroxymethyltransferase (COG0112; EC 2.1.2.1): PANA_RS14610 (WP_015699732.1, 417 aa)
